Pathway: Glutathione metabolism - Plautia stali symbiont
KEGG pathway psts00480
Organism: Plautia stali symbiont (Prokaryotes > Bacteria > Enterobacteria > unclassified Enterobacteriaceae)
The steps and any description are KEGG's general ones. This genome's genes are matched to them by orthology.
Only part of this genome's gene assignments is listed here.
Class: Metabolism > Metabolism of other amino acids

Glutathione biosynthesis, glutamate => glutathione (module M00118, complete in this genome):
1) L-Glutamate => gamma-L-Glutamyl-L-cysteine. ATP + L-Glutamate + L-Cysteine <=> ADP + Orthophosphate + gamma-L-Glutamyl-L-cysteine (R00894, EC 6.3.2.2). Catalysed by glutamate---cysteine ligase: E05_25340.
2) gamma-L-Glutamyl-L-cysteine => Glutathione. ATP + gamma-L-Glutamyl-L-cysteine + Glycine <=> ADP + Orthophosphate + Glutathione (R00497, EC 6.3.2.3). Catalysed by glutathione synthase: E05_39320.

Further reactions:
- 5-Oxoproline => L-Glutamate. ATP + 5-Oxoproline + 2 H2O <=> ADP + Orthophosphate + L-Glutamate (R00251, EC 3.5.2.9). Catalysed by 5-oxoprolinase (ATP-hydrolysing) subunit A: ybgL (E05_08060); 5-oxoprolinase (ATP-hydrolysing) subunit B: E05_08040; 5-oxoprolinase (ATP-hydrolysing) subunit C: E05_08050.
- NADPH + Glutathione disulfide => NADP+ + Glutathione. 2 Glutathione + NADP+ <=> Glutathione disulfide + NADPH + H+ (R00115, EC 1.8.1.7). Catalysed by glutathione reductase (NADPH): E05_43430.
- Glutathione => Glutathione disulfide. Hydrogen peroxide + 2 Glutathione <=> Glutathione disulfide + 2 H2O (R00274, EC 1.11.1.9). Catalysed by glutathione peroxidase: E05_11820.
- Glutathione => Cys-Gly + L-Glutamate. Glutathione + H2O <=> Cys-Gly + L-Glutamate (R00494, EC 3.4.19.13). Catalysed by gamma-glutamyltranspeptidase / glutathione hydrolase: E05_45610.
- Cys-Gly => Glycine + L-Cysteine. Cys-Gly + H2O <=> L-Cysteine + Glycine (R00899, EC 3.4.11.1, 3.4.11.2, 3.4.11.23, 3.4.13.-). Catalysed by leucyl aminopeptidase: E05_18740; aminopeptidase N: E05_10830; dipeptidase D: E05_47390; PepB aminopeptidase: pepB (E05_26830).
- Glutathione + L-Amino acid => (5-L-Glutamyl)-L-amino acid + Cys-Gly. Glutathione + L-Amino acid <=> Cys-Gly + (5-L-Glutamyl)-L-amino acid (R01262, EC 2.3.2.2). Catalysed by gamma-glutamyltranspeptidase / glutathione hydrolase: E05_45610.
- R-S-Glutathione => R-S-Cysteinylglycine + L-Glutamate. R-S-Glutathione + H2O <=> R-S-Cysteinylglycine + L-Glutamate (R03916, EC 2.3.2.2). Catalysed by gamma-glutamyltranspeptidase / glutathione hydrolase: E05_45610.
- R-S-Cysteinylglycine => S-Substituted L-cysteine + Glycine. R-S-Cysteinylglycine + H2O <=> S-Substituted L-cysteine + Glycine (R04951, EC 3.4.11.1, 3.4.11.2, 3.4.11.23, 3.4.13.-). Catalysed by leucyl aminopeptidase: E05_18740; aminopeptidase N: E05_10830; dipeptidase D: E05_47390; PepB aminopeptidase: pepB.
- NADP+ => NADPH. Isocitrate + NADP+ <=> 2-Oxoglutarate + CO2 + NADPH + H+ (R00267, EC 1.1.1.42). Catalysed by isocitrate dehydrogenase: E05_36350.
- NADP+ => NADPH. 6-Phospho-D-gluconate + NADP+ <=> D-Ribulose 5-phosphate + CO2 + NADPH + H+ (R01528, EC 1.1.1.44). Catalysed by 6-phosphogluconate dehydrogenase: gnd (E05_49620).
- NADP+ => NADPH. beta-D-Glucose 6-phosphate + NADP+ <=> D-Glucono-1,5-lactone 6-phosphate + NADPH + H+ (R02736, EC 1.1.1.363, 1.1.1.49). Catalysed by glucose-6-phosphate 1-dehydrogenase: E05_14750.
- L-Ornithine => Putrescine. L-Ornithine <=> Putrescine + CO2 (R00670, EC 4.1.1.17). Catalysed by ornithine decarboxylase: E05_39490.
- Putrescine => Spermidine. S-Adenosylmethioninamine + Putrescine <=> 5'-Methylthioadenosine + Spermidine (R01920, EC 2.5.1.16). Catalysed by spermidine synthase: E05_02480.
- Cadaverine => Aminopropylcadaverine. S-Adenosylmethioninamine + Cadaverine <=> 5'-Methylthioadenosine + Aminopropylcadaverine (R08359, EC 2.5.1.16). Catalysed by spermidine synthase: E05_02480.

Modules complete in this genome:
- Glutathione biosynthesis, glutamate => glutathione (M00118)
